One subsystem of Gut microbiome atlas model msp_0323, a genome-scale metabolic model of unclassified Clostridiales (metagenomic species pangenome msp_0323): 8 reactions.
The model file names no subsystems; reactions are grouped by the subsystem or pathway that their identifiers have in BiGG, VMH, KEGG or MetaCyc, so a group may be only a fragment of its pathway.

- H+ + Oxalosuccinate -> CO2 + 2-Oxoglutarate in the cytosol. Oxalosuccinate:NADP+ oxidoreductase (decarboxylating) (EC 1.1.1.42), no gene assigned.
- ATP + Pyruvate + H2CO3 <-> ADP + Phosphate + Oxaloacetate + H+ in the cytosol. Pyruvate:carbon-dioxide ligase (ADP-forming) (EC 6.4.1.1), no gene assigned.
- H2O + Acetyl-CoA + Oxaloacetate -> CoA + H+ + Citrate in the cytosol. Citrate oxaloacetate-lyase ((pro-3S)-CH2COO- -> acetyl-CoA) (EC 2.3.3.1, 2.3.3.3, 4.1.3.7), no gene assigned.
- Citrate <-> H2O + cis-Aconitate in the cytosol. citrate hydro-lyase (EC 4.2.1.3, 4.2.1.4), no gene assigned.
- Isocitrate <-> H2O + cis-Aconitate in the cytosol. isocitrate hydro-lyase (EC 4.2.1.3), no gene assigned.
- L-Malate <-> H2O + Fumarate in the cytosol. (S)-Malate hydro-lyase (EC 4.2.1.2), no gene assigned.
- Succinate + Q <-> Fumarate + QH2 in the cytosol. Succinate:ubiquinone oxidoreductase (EC 1.3.5.1), no gene assigned.
- NADPH + H+ + Oxalosuccinate -> NADP + Isocitrate in the cytosol. Isocitrate:NADP+ oxidoreductase (decarboxylating) (EC 1.1.1.42), no gene assigned.

Subsystem: Citrate cycle (TCA cycle)